# RNA biosynthesis > RNA polymerase II-dependent transcription > transcription co-activation > MEDIATOR complex > regulatory kinase module > component CDK8

Organism: Brassica rapa
Source: MapMan bin assignment (PLAZA 5.0)

Genes assigned to this bin (1):
- BraA09t36486Z

Identifier: 15.3.4.4.4.3
Parent bin: RNA biosynthesis > RNA polymerase II-dependent transcription > transcription co-activation > MEDIATOR complex > regulatory kinase module
